Methylglyoxal Metabolism in Geobacter lovleyi SZ
Subsystem of EMBL GEMs Geobacter lovleyi SZ, a genome-scale metabolic model of Geobacter lovleyi SZ. It holds 3 reactions and 3 genes.
The model file names no subsystems; reactions are grouped by the subsystem or pathway that their identifiers have in BiGG, VMH, KEGG or MetaCyc, so a group may be only a fragment of its pathway.

reaction | equation | compartment | EC | gene rule | PMID
GLYOX: Hydroxyacylglutathione hydrolase | H2O + (R)-S-Lactoylglutathione => Reduced glutathione + H+ + D-Lactate | cytosol | 3.1.2.6 | WP_012469792.1 or WP_012471372.1 | -
MGSA: Methylglyoxal synthase | Dihydroxyacetone phosphate => Methylglyoxal + Phosphate | cytosol | 4.2.3.3 | WP_012468693.1 (can also be spontaneous) | -
LALDO3: L-Lactaldehyde:NADP+ 1-oxidoreductase | H+ + Methylglyoxal + NADPH => L-Lactaldehyde + NADP+ | cytosol | 1.2.1.49 | - | -

Genes: WP_012469792.1, WP_012471372.1, WP_012468693.1